CTP biosynthesis via de novo pathway in Parapedobacter composti

Class: Pyrimidine metabolism. Proteins placed by automatic annotation (unreviewed entries).

Sub-pathway: UDP from UMP (UMPK route)
Step 1 of 1: UMP kinase (EC 2.7.4.22). Genes: pyrH (SAMN05421747_101183, A0A1I1DYJ2)
  UMP + ATP = UDP + ADP [RHEA:24400]

Sub-pathway: CTP from UDP
Step 2 of 2: CTP synthase (glutamine hydrolyzing) (EC 6.3.4.2). Genes: pyrG (SAMN05421747_101550, A0A1I1EGJ9)
  UTP + L-glutamine + ATP + H2O = CTP + L-glutamate + ADP + phosphate + 2 H(+) [RHEA:26426]
  UTP + NH4(+) + ATP = CTP + ADP + phosphate + 2 H(+) [RHEA:16597]
  L-glutamine + H2O = L-glutamate + NH4(+) [RHEA:15889]
